One subsystem of 16bestgem Scytosiphon promiscuus MALE, a genome-scale metabolic model of Scytosiphon promiscuus: 7 reactions and 32 genes.

reaction | equation | compartment | EC | gene rule | PMID
(S)-Malate hydro-lyase | (S)-malate ⇌ fumarate + H2O | cytosol | - | (S_promiscuus_M_contig38_11667_1) or (S_promiscuus_M_contig3_9475_1) or (S_promiscuus_M_contig25_7279_1) or (S_promiscuus_M_contig49_14146_1) or (S_promiscuus_M_contig107_1333_1 and S_promiscuus_M_contig25_7280_1 and S_promiscuus_M_contig25_7277_1 and S_promiscuus_M_contig25_7276_1 and S_promiscuus_M_contig14_2712_1 and S_promiscuus_M_contig107_1329_1) or (S_promiscuus_M_contig107_1333_1 and S_promiscuus_M_contig25_7280_1 and S_promiscuus_M_contig25_7277_1 and S_promiscuus_M_contig25_7276_1 and S_promiscuus_M_contig14_2712_1 and S_promiscuus_M_contig107_1329_1 and S_promiscuus_M_contig25_7279_1) | -
RXN-14971 | an electron-transfer quinone + succinate ⇌ an electron-transfer quinol + fumarate | cytosol | - | (S_promiscuus_M_contig20_5968_1) or (S_promiscuus_M_contig60_16627_1) or (S_promiscuus_M_contig26_7677_1) or (S_promiscuus_M_contig19_4366_1) or (S_promiscuus_M_contig13_2609_1) | -
Beta-ketoglutaric-isocitric carboxylase | D-threo-isocitrate + NAD+ → 2-oxoglutarate + CO2 + NADH | cytosol | - | (S_promiscuus_M_contig40_12887_1) or (S_promiscuus_M_contig13_2228_1) | -
2-oxoglutarate dehydrogenase complex | 2-oxoglutarate + CoA + NAD+ → succinyl-CoA + CO2 + NADH | cytosol | - | (S_promiscuus_M_contig59_15868_1) or (S_promiscuus_M_contig38_11512_1) or (S_promiscuus_M_contig48_14033_1 and S_promiscuus_M_contig48_14034_1) or (S_promiscuus_M_contig13_2303_1) | -
Succinate:CoA ligase (ADP-forming) | succinate + CoA + ATP ⇌ succinyl-CoA + ADP + phosphate | cytosol | - | (S_promiscuus_M_contig48_14131_1) or (S_promiscuus_M_contig50_15099_1) | -
(S)-malate:NAD+ oxidoreductase | (S)-malate + NAD+ ⇌ oxaloacetate + NADH + H+ | cytosol | - | (S_promiscuus_M_contig9_18647_1) or (S_promiscuus_M_contig7_17309_1 and S_promiscuus_M_contig17_3836_1) or (S_promiscuus_M_contig7_17443_1) or (S_promiscuus_M_contig9_19115_1) or (S_promiscuus_M_contig17_3836_1) or (S_promiscuus_M_contig7_17309_1) or (S_promiscuus_M_contig21_6084_1) | -
Citrate oxaloacetate-lyase ((pro-3S)-CH2COO- -> acetyl-CoA) | acetyl-CoA + H2O + oxaloacetate → citrate + CoA + H+ | cytosol | - | (S_promiscuus_M_contig7_17073_1) or (S_promiscuus_M_contig2_5413_1) | -

Subsystem: TCA cycle II (plants and fungi)